Organism: Chlamydomonas reinhardtii
Source: MapMan bin assignment (MapMan 3, JGI v5.5)

Genes assigned to this bin (1):
- CHLRE_11g467779v5 (uncharacterized protein)

MapMan bin: "protein > glycosylation > alpha-1,6-mannosyl-glycoprotein 2-beta-N-acetylglucosaminyltransferase (GnTII);protein > glycosylation > alpha-1,3-mannosyl-glycoprotein 2-beta-N-acetylglucosaminyltransferase (GnTI)"
Parent bin: "protein > glycosylation > alpha-1,6-mannosyl-glycoprotein 2-beta-N-acetylglucosaminyltransferase (GnTII);protein > glycosylation
